# Selenocompound metabolism - Cupriavidus pinatubonensis JMP134
KEGG pathway reu00450
Organism: Cupriavidus pinatubonensis JMP134 (Prokaryotes > Bacteria > Betaproteobacteria > Cupriavidus)
Derived from the reference map by orthology, which does not show that the pathway is active here.
Class: Metabolism > Metabolism of other amino acids

Reactions
* Hydrogen selenide => Selenophosphoric acid. ATP + Hydrogen selenide + H2O <=> AMP + Selenophosphoric acid + Orthophosphate (R03595, EC 2.7.9.3). Catalysed by selenide, water dikinase: Reut_A0300.
* Selenate => Adenylyl selenate. ATP + Selenate <=> Diphosphate + Adenylyl selenate (R04929, EC 2.7.7.4). Catalysed by bifunctional enzyme CysN/CysC: Reut_A1530; sulfate adenylyltransferase subunit 1: Reut_A2692; sulfate adenylyltransferase subunit 2: Reut_A1531, Reut_A2693.
* L-Selenocystathionine => Selenohomocysteine. L-Selenocystathionine + H2O <=> Selenohomocysteine + Ammonia + Pyruvate (R04941, EC 4.4.1.13). Catalysed by cysteine-S-conjugate beta-lyase: Reut_A1355, Reut_B3581.
* Selenohomocysteine => L-Selenomethionine. Selenohomocysteine + 5-Methyltetrahydropteroyltri-L-glutamate <=> L-Selenomethionine + Tetrahydropteroyltri-L-glutamate (R09365, EC 2.1.1.13, 2.1.1.14). Catalysed by 5-methyltetrahydrofolate--homocysteine methyltransferase: Reut_A0118, Reut_A0119; 5-methyltetrahydropteroyltriglutamate--homocysteine methyltransferase: Reut_B4245.
* L-Selenomethionine => Selenomethionyl-tRNA(Met). ATP + L-Selenomethionine + tRNA(Met) <=> AMP + Diphosphate + Selenomethionyl-tRNA(Met) (R04773, EC 6.1.1.10). Catalysed by methionyl-tRNA synthetase: Reut_A0674.
* Selenite => Hydrogen selenide. Hydrogen selenide + 3 NADP+ + 3 H2O <=> Selenite + 3 NADPH + 5 H+ (R03596, EC 1.8.1.9). Catalysed by thioredoxin reductase (NADPH): Reut_A1099, Reut_A2287, Reut_A2601, Reut_B4454.
* Methylselenic acid => Methaneselenol. 2 NADPH + 2 H+ + Methylselenic acid <=> 2 NADP+ + 2 H2O + Methaneselenol (R09372, EC 1.8.1.9). Catalysed by thioredoxin reductase (NADPH): Reut_A1099, Reut_A2287, Reut_A2601, Reut_B4454.

Compounds on the reference map, across all species
Protein; L-Alanine; Hydrogen selenide; Dimethyl selenide; Selenophosphoric acid; L-Selenomethionine; Selenomethionyl-tRNA(Met); Selenite; Adenylyl selenate; L-Selenocysteine; Se-Methyl-L-selenocysteine; Se-Methylselenomethionine; gamma-Glutamyl-Se-methylselenocysteine; Selenate; Selenohomocysteine; L-Selenocystathionine; Methaneselenol; L-Seryl-tRNA(Sec); L-Selenocysteinyl-tRNA(Sec); O-Phosphoseryl-tRNA(Sec); Selenodiglutathione; Glutathioselenol; Trimethylselenonium; 1-Methylseleno-N-acetyl-D-galactosamine; Methylselenic acid; Methylselenopyruvate; Methylselenocysteine Se-oxide
